D-ribose degradation in Clostridium frigidicarnis

Class: Carbohydrate metabolism. Proteins placed by automatic annotation (unreviewed entries).

Sub-pathway: D-ribose 5-phosphate from beta-D-ribopyranose
Step 1 of 2: D-ribose pyranase (EC 5.4.99.62). Genes: rbsD (SAMN04488528_100744, A0A1I0X3H5)
  beta-D-ribopyranose = beta-D-ribofuranose [RHEA:25432]
Step 2 of 2: ribokinase (EC 2.7.1.15). Genes: rbsK (SAMN04488528_100745, A0A1I0X3R1)
  D-ribose + ATP = D-ribose 5-phosphate + ADP + H(+) [RHEA:13697]
